# Two-component system - Capsulimonas corticalis
KEGG pathway ccot02020
Organism: Capsulimonas corticalis (Prokaryotes > Bacteria > Armatimonadota > Capsulimonas)
Genes are placed on KEGG's reference pathway by orthology. The organism may not use every step.
Class: Environmental Information Processing > Signal transduction

[Interactions and regulation (reference wiring, genes placed by orthology)]
* CCAX7_37370 [phoB1] induces expression of CCAX7_27540 [ALP].
* Potassium cation activates kdpD.
* kdpD activates CCAX7_59400 [kdpE] by phosphorylation.
* CCAX7_59400 [kdpE] induces expression of kdpA, kdpB and kdpC.
* The complex of CCAX7_009230 [cheA]/CCAX7_26490 [cheA] + cheW-2/CCAX7_26480 [cheW] activates cheY/cheY34H-1 and cheB2 group (cheB2, cheB1, cheR_2, CCAX7_21950 [cheB], CCAX7_36050 [cheB]) by phosphorylation.

[Genes]
* CCAX7_37370: hypothetical protein [K07658]
* CCAX7_27540: alkaline phosphatase [K01077; EC 3.1.3.1]
* CCAX7_006220: phosphate-binding protein [K02040]
* CCAX7_42490: phosphate-binding protein [K02040]
* CCAX7_18210: DNA-binding response regulator [K07665]
* whiG (CCAX7_38790): RNA polymerase sigma factor WhiG [K02405]
* CCAX7_48190: motility protein A [K02556]
* kdpD (CCAX7_59460): sensor histidine kinase [K07646; EC 2.7.13.3]
* CCAX7_59400: DNA-binding response regulator [K07667]
* kdpA (CCAX7_59430): potassium-transporting ATPase potassium-binding subunit [K01546]
* kdpB (CCAX7_59440): potassium-transporting ATPase ATP-binding subunit [K01547; EC 7.2.2.6]
* kdpC (CCAX7_59450): potassium-transporting ATPase KdpC subunit [K01548]
* CCAX7_001200: DNA-binding response regulator [K07668]
* CCAX7_38170: DNA-binding response regulator [K07668]
* csrA (CCAX7_003470): carbon storage regulator [K03563]
* CCAX7_48690: type II secretion system protein E [K02283; EC 7.4.2.8]
* CCAX7_007600: P-II family nitrogen regulator [K04751]
* CCAX7_34680: nitrogen regulatory protein P-II [K04751]
* glnB_1 (CCAX7_35050): nitrogen regulatory protein P-II 1 [K04751]
* glnB_2 (CCAX7_42330): nitrogen regulatory protein P-II 1 [K04751]
* glnN (CCAX7_17610): glutamine synthetase [K01915; EC 6.3.1.2]
* CCAX7_47830: glutamine synthetase [K01915; EC 6.3.1.2]
* CCAX7_50040: type III glutamate--ammonia ligase [K01915; EC 6.3.1.2]
* cheR34H (CCAX7_26460): chemotaxis protein methyltransferase [K00575; EC 2.1.1.80]
* cheR_2 (CCAX7_21960): chemotaxis protein CheR [K00575, K13924; EC 2.1.1.80, 2.1.1.80, 3.1.1.61]
* cheW-2 (CCAX7_009250): chemotaxis protein CheW [K03408]
* CCAX7_26480: chemotaxis protein CheW [K03408]
* CCAX7_009230: hypothetical protein [K03407; EC 2.7.13.3]
* CCAX7_26490: hypothetical protein [K03407; EC 2.7.13.3]
* cheY (CCAX7_009280): chemotaxis protein CheY [K03413]
* cheY34H-1 (CCAX7_26500): response regulator [K03413]
* cheB2 (CCAX7_009240): chemotaxis response regulator protein-glutamate methylesterase of group 2 operon [K03412; EC 3.1.1.61, 3.5.1.44]
* CCAX7_21950: protein-glutamate methylesterase [K03412; EC 3.1.1.61, 3.5.1.44]
* cheB1 (CCAX7_26440): chemotaxis response regulator protein-glutamate methylesterase 1 [K03412; EC 3.1.1.61, 3.5.1.44]
* CCAX7_36050: hypothetical protein [K03412; EC 3.1.1.61, 3.5.1.44]
* CCAX7_23620: histidine kinase [K11354; EC 2.7.13.3]
* cydA (CCAX7_40340): cytochrome ubiquinol oxidase subunit I [K00425; EC 7.1.1.7]
* cydB_2 (CCAX7_40350): cytochrome D oxidase subunit I [K00426; EC 7.1.1.7]
* CCAX7_12030: acid phosphatase [K25307; EC 3.1.3.48]
* CCAX7_14080: UDP-N-acetylglucosamine 2-epimerase (non-hydrolyzing) [K01791; EC 5.1.3.14]
* egl (CCAX7_43180): cellulase [K01179; EC 3.2.1.4]
* CCAX7_65990: endoglucanase [K01179; EC 3.2.1.4]
